A KEGG organism pathway
Organism: Mus caroli (Ryukyu mouse) (Eukaryotes > Animals > Mammals > Rodents)
Projected from a reference pathway through KEGG orthologs, so not all of it need apply to this organism.

Reaction sequence 1
(1) Propanoyl-CoA => (S)-Methylmalonyl-CoA. ATP + Propanoyl-CoA + HCO3- <=> ADP + Orthophosphate + (S)-Methylmalonyl-CoA (R01859, EC 6.4.1.3). Catalysed by propionyl-CoA carboxylase alpha subunit: Pcca (110309871); propionyl-CoA carboxylase beta subunit: Pccb (110302428).
(2) (S)-Methylmalonyl-CoA => (R)-Methylmalonyl-CoA. (R)-Methylmalonyl-CoA <=> (S)-Methylmalonyl-CoA (R02765, EC 5.1.99.1). Catalysed by methylmalonyl-CoA/ethylmalonyl-CoA epimerase: Mcee (110298728).
(3) (R)-Methylmalonyl-CoA <=> Succinyl-CoA (R00833, EC 5.4.99.2). Catalysed by methylmalonyl-CoA mutase: Mmut (110283650).

Reaction sequence 2 (genes listed for only part of it)
(1) D-Ribulose 1,5-bisphosphate => 2-Phosphoglycolate + 3-Phospho-D-glycerate. Reaction R03140. No gene is listed for this step.
(2) 2-Phosphoglycolate => Glycolate. 2-Phosphoglycolate + H2O <=> Glycolate + Orthophosphate (R01334, EC 3.1.3.18). Catalysed by phosphoglycolate phosphatase: Pgp (110312418).
(3) Glycolate + Oxygen <=> Glyoxylate + Hydrogen peroxide (R00475, EC 1.1.3.15). Catalysed by (S)-2-hydroxy-acid oxidase: Hao2 (110291755), Hao1 (110312341).
(4) Hydrogen peroxide => Oxygen. 2 Hydrogen peroxide <=> Oxygen + 2 H2O (R00009, EC 1.11.1.6). Catalysed by catalase: Cat (110310587).
(5) From the product of step 3: Glyoxylate + L-Glutamate => 2-Oxoglutarate + Glycine. Glycine + 2-Oxoglutarate <=> Glyoxylate + L-Glutamate (R00372, EC 2.6.1.44). Catalysed by alanine-glyoxylate transaminase / (R)-3-amino-2-methylpropionate-pyruvate transaminase: Agxt2 (110310555); alanine-glyoxylate transaminase / serine-glyoxylate transaminase / serine-pyruvate transaminase: Agxt (110296726).
Alternative to step 5: Glyoxylate => Glycine. L-Alanine + Glyoxylate <=> Pyruvate + Glycine (R00369, EC 2.6.1.44). Catalysed by alanine-glyoxylate transaminase / (R)-3-amino-2-methylpropionate-pyruvate transaminase: Agxt2; alanine-glyoxylate transaminase / serine-glyoxylate transaminase / serine-pyruvate transaminase: Agxt.
(6) Glycine => L-Serine. 5,10-Methylenetetrahydrofolate + Glycine + H2O <=> Tetrahydrofolate + L-Serine (R00945, EC 2.1.2.1). Catalysed by glycine hydroxymethyltransferase: Shmt2 (110302965), Shmt1 (110305224).
(7) L-Serine + Glyoxylate <=> Hydroxypyruvate + Glycine (R00588, EC 2.6.1.45). Catalysed by alanine-glyoxylate transaminase / serine-glyoxylate transaminase / serine-pyruvate transaminase: Agxt.
(8) Hydroxypyruvate => D-Glycerate. D-Glycerate + NAD+ <=> Hydroxypyruvate + NADH + H+ (R01388, EC 1.1.1.81). Catalysed by glyoxylate/hydroxypyruvate reductase: Grhpr (110292456). Alternatively: D-Glycerate + NADP+ <=> Hydroxypyruvate + NADPH + H+ (R01392, EC 1.1.1.79, 1.1.1.81). Catalysed by glyoxylate/hydroxypyruvate reductase: Grhpr.
(9) D-Glycerate => 3-Phospho-D-glycerate. Reaction R01514. No gene is listed for this step.
(10) From the product of step 7: Glycine => Ammonia. Glycine + Tetrahydrofolate + NAD+ <=> 5,10-Methylenetetrahydrofolate + Ammonia + CO2 + NADH + H+ (R01221, EC 1.4.1.27). Catalysed by glycine cleavage system P protein (glycine dehydrogenase): Gldc (110285360); dihydrolipoyl dehydrogenase: Dld (110306906); glycine cleavage system T protein (aminomethyltransferase): Amt (110301293); glycine cleavage system H protein: Gcsh (110300227).

Reaction sequence 3 (genes listed for only part of it)
(1) Acetyl-CoA + Oxaloacetate <=> Citrate. Citrate + CoA <=> Acetyl-CoA + H2O + Oxaloacetate (R00351, EC 2.3.3.1). Catalysed by citrate synthase: Cs (110302888).
(2) Citrate <=> cis-Aconitate. Citrate <=> cis-Aconitate + H2O (R01325, EC 4.2.1.3). Catalysed by aconitate hydratase: Aco1 (110292283), Aco2 (110310024).
(3) cis-Aconitate <=> Isocitrate. Isocitrate <=> cis-Aconitate + H2O (R01900, EC 4.2.1.3). Catalysed by aconitate hydratase: Aco1, Aco2.
(4) Isocitrate => Glyoxylate. Reaction R00479. No gene is listed for this step.
(5) Acetyl-CoA + Glyoxylate => (S)-Malate. Reaction R00472 or R00473 then R10612. No gene is listed for this step.
(6) (S)-Malate <=> Oxaloacetate. (S)-Malate + NAD+ <=> Oxaloacetate + NADH + H+ (R00342, EC 1.1.1.37). Catalysed by malate dehydrogenase: Mdh1 (110304226); malate dehydrogenase: Mdh2 (110294957).

Further reactions
Acetyl-CoA => Acetoacetyl-CoA. 2 Acetyl-CoA <=> CoA + Acetoacetyl-CoA (R00238, EC 2.3.1.9). Catalysed by acetyl-CoA C-acetyltransferase: 110283774, 110283775, Acat1 (110301944).
(2S)-Ethylmalonyl-CoA <=> (2R)-Ethylmalonyl-CoA (R09979, EC 5.1.99.1). Catalysed by methylmalonyl-CoA/ethylmalonyl-CoA epimerase: Mcee.
Glycolate <=> Glyoxylate. Glycolate + NADP+ <=> Glyoxylate + NADPH + H+ (R00465, EC 1.1.1.79). Catalysed by glyoxylate/hydroxypyruvate reductase: Grhpr.
L-Glutamate => L-Glutamine. ATP + L-Glutamate + Ammonia <=> ADP + Orthophosphate + L-Glutamine (R00253, EC 6.3.1.2). Catalysed by glutamine synthetase: Glul (110296271).
Hydroxypyruvate <=> 2-Hydroxy-3-oxopropanoate (R01394, EC 5.3.1.22). Catalysed by hydroxypyruvate isomerase: Hyi (110292155).
D-Glycerate => 2-Phospho-D-glycerate. D-Glycerate + ATP <=> 2-Phospho-D-glycerate + ADP (R08572, EC 2.7.1.165). Catalysed by glycerate 2-kinase: Glyctk (110301711).
Acetate => Acetyl-CoA. ATP + Acetate + CoA <=> AMP + Diphosphate + Acetyl-CoA (R00235, EC 6.2.1.1). Catalysed by acetyl-CoA synthetase: Acss1 (110285050), Acss2 (110308723).
4-Hydroxy-2-oxoglutarate <=> Pyruvate + Glyoxylate (R00470, EC 4.1.3.16). Catalysed by 4-hydroxy-2-oxoglutarate aldolase: Hoga1 (110285310).
N-Formylderivatives => Formate. L-Formylkynurenine + H2O <=> Formate + L-Kynurenine (R01959, EC 3.5.1.9). Catalysed by arylformamidase: Afmid (110304713).

Compounds on the reference map, across all species
Oxygen; CO2; Ammonia; Pyruvate; Acetyl-CoA; L-Glutamate; 2-Oxoglutarate; Hydrogen peroxide; Acetate; Oxaloacetate; Glycine; Succinate; Glyoxylate; L-Aspartate; Formate; L-Glutamine; L-Serine; Succinyl-CoA; Propanoyl-CoA; Glycerone phosphate; Butanoyl-CoA; (S)-Malate; Citrate; Glycolate; Hydroxypyruvate; 3-Phospho-D-glycerate; Oxalate; D-Glycerate; Glycolaldehyde; Isocitrate; Oxalyl-CoA; Acetoacetyl-CoA; cis-Aconitate; meso-Tartaric acid; 2-Phospho-D-glycerate; (S)-Methylmalonyl-CoA; Formyl-CoA; Crotonoyl-CoA; Pentanoyl-CoA; (R,R)-Tartaric acid; Dihydroxyfumarate; 2-Phosphoglycolate; 4-Hydroxy-2-oxoglutarate; 2-Hydroxy-3-oxopropanoate; D-Ribulose 1,5-bisphosphate; (R)-Methylmalonyl-CoA; Ethylene glycol; Mesaconate; 3-Ethylmalate; 3-Oxalomalate; 3-Propylmalate; Formyl phosphate; 2-Hydroxy-3-oxoadipate; 2-Hydroxy-3-oxosuccinate; trans-2,3-Epoxysuccinate; (R)-3-Hydroxybutanoyl-CoA; L-threo-3-Methylaspartate; L-Malyl-CoA; Iminoaspartate; L-erythro-3-Methylmalyl-CoA; 2-Methylfumaryl-CoA; N-Formylderivatives; (2S)-Ethylmalonyl-CoA; (2S)-Methylsuccinyl-CoA; D-erythro-3-Hydroxyaspartate; (2R)-Ethylmalonyl-CoA; D-Ribulose 1-phosphate

Name of this pathway: Glyoxylate and dicarboxylate metabolism - Mus caroli (Ryukyu mouse)
KEGG pathway mcal00630
Class: Metabolism > Carbohydrate metabolism

Modules complete in this genome
Propanoyl-CoA metabolism, propanoyl-CoA => succinyl-CoA (M00741)
Glycine cleavage system (M00621)

Related pathways
Glycolysis / Gluconeogenesis; Citrate cycle (TCA cycle); Pentose phosphate pathway; Ascorbate and aldarate metabolism; Fatty acid degradation; Purine metabolism; Alanine, aspartate and glutamate metabolism; Glycine, serine and threonine metabolism; Cysteine and methionine metabolism; Pyruvate metabolism; Vitamin B6 metabolism; Nitrogen metabolism
